Malonyl-CoA biosynthesis in Massilia cellulosiltytica

Class: Lipid metabolism. Proteins placed by automatic annotation (unreviewed entries).

Sub-pathway: malonyl-CoA from acetyl-CoA
Step 1 of 1: biotin carboxylase (EC 6.3.4.14). Genes: accC (GPY61_15235, A0A7X3G0B1)
  N(6)-biotinyl-L-lysyl-[protein] + hydrogencarbonate + ATP = N(6)-carboxybiotinyl-L-lysyl-[protein] + ADP + phosphate + H(+) [RHEA:13501]
Step 1 of 1: acetyl-CoA carboxytransferase (EC 2.1.3.15). Genes: accA (GPY61_11700, A0A7X3FYZ0), accD (GPY61_25715, A0A7X3G423)
  N(6)-carboxybiotinyl-L-lysyl-[protein] + acetyl-CoA = N(6)-biotinyl-L-lysyl-[protein] + malonyl-CoA [RHEA:54728]
